Pathway: Carbon fixation in photosynthetic organisms - Sphingomonas donggukensis
KEGG pathway sdon00710
Organism: Sphingomonas donggukensis (Prokaryotes > Bacteria > Alphaproteobacteria > Sphingomonas)
Genes are placed on KEGG's reference pathway by orthology. The organism may not use every step.
Class: Metabolism > Energy metabolism

CAM (Crassulacean acid metabolism), dark (module M00168, complete in this genome)
1) Phosphoenolpyruvate + CO2 => Oxaloacetate. Orthophosphate + Oxaloacetate <=> H2O + Phosphoenolpyruvate + CO2 (R00345, EC 4.1.1.31). Catalysed by phosphoenolpyruvate carboxylase: ppc (M9980_07995).
2) Oxaloacetate => (S)-Malate. (S)-Malate + NAD+ <=> Oxaloacetate + NADH + H+ (R00342, EC 1.1.1.37). Catalysed by malate dehydrogenase: mdh (M9980_00520).

CAM (Crassulacean acid metabolism), light (module M00169, complete in this genome)
1) (S)-Malate <=> Pyruvate + CO2. (S)-Malate + NADP+ <=> Pyruvate + CO2 + NADPH + H+ (R00216, EC 1.1.1.40). Catalysed by malate dehydrogenase (oxaloacetate-decarboxylating)(NADP+): M9980_09645.
2) Pyruvate => Phosphoenolpyruvate. ATP + Pyruvate + Orthophosphate <=> AMP + Phosphoenolpyruvate + Diphosphate (R00206, EC 2.7.9.1). Catalysed by pyruvate, orthophosphate dikinase: ppdK (M9980_01735).

Reductive pentose phosphate cycle (Calvin cycle) (module M00165, partly present)
1) CO2 + D-Ribulose 1,5-bisphosphate => 3-Phospho-D-glycerate. Reaction R00024. No gene is listed for this step.
2) 3-Phospho-D-glycerate => 3-Phospho-D-glyceroyl phosphate. ATP + 3-Phospho-D-glycerate <=> ADP + 3-Phospho-D-glyceroyl phosphate (R01512, EC 2.7.2.3). Catalysed by phosphoglycerate kinase: M9980_04890.
3) 3-Phospho-D-glyceroyl phosphate => D-Glyceraldehyde 3-phosphate. D-Glyceraldehyde 3-phosphate + Orthophosphate + NAD+ <=> 3-Phospho-D-glyceroyl phosphate + NADH + H+ (R01061, EC 1.2.1.12). Catalysed by glyceraldehyde 3-phosphate dehydrogenase (phosphorylating): gap (M9980_04880).
4) D-Glyceraldehyde 3-phosphate <=> Glycerone phosphate (R01015, EC 5.3.1.1). Catalysed by triosephosphate isomerase (TIM): tpiA (M9980_03890).
5) D-Glyceraldehyde 3-phosphate + Glycerone phosphate => D-Fructose 1,6-bisphosphate. D-Fructose 1,6-bisphosphate <=> Glycerone phosphate + D-Glyceraldehyde 3-phosphate (R01068, EC 4.1.2.13). Catalysed by fructose-bisphosphate aldolase, class I: M9980_04895.
6) D-Fructose 1,6-bisphosphate => D-Fructose 6-phosphate. D-Fructose 1,6-bisphosphate + H2O <=> D-Fructose 6-phosphate + Orthophosphate (R00762, EC 3.1.3.11). Catalysed by fructose-1,6-bisphosphatase II / sedoheptulose-1,7-bisphosphatase: glpX (M9980_12705).
7) D-Fructose 6-phosphate + D-Glyceraldehyde 3-phosphate <=> D-Erythrose 4-phosphate + D-Xylulose 5-phosphate (R01067, EC 2.2.1.1). Catalysed by transketolase: tkt (M9980_04875).
8) D-Erythrose 4-phosphate + Glycerone phosphate => Sedoheptulose 1,7-bisphosphate. Sedoheptulose 1,7-bisphosphate <=> Glycerone phosphate + D-Erythrose 4-phosphate (R01829, EC 4.1.2.13). Catalysed by fructose-bisphosphate aldolase, class I: M9980_04895.
9) From the product of step 7: D-Erythrose 4-phosphate + D-Fructose 6-phosphate => Sedoheptulose 7-phosphate + D-Glyceraldehyde 3-phosphate. Sedoheptulose 7-phosphate + D-Glyceraldehyde 3-phosphate <=> D-Erythrose 4-phosphate + D-Fructose 6-phosphate (R08575, EC 2.2.1.2). Catalysed by transaldolase: fsa (M9980_09230).
10) From the product of step 8: Sedoheptulose 1,7-bisphosphate => Sedoheptulose 7-phosphate. Sedoheptulose 1,7-bisphosphate + H2O <=> Sedoheptulose 7-phosphate + Orthophosphate (R01845, EC 3.1.3.11, 3.1.3.37). Catalysed by fructose-1,6-bisphosphatase II / sedoheptulose-1,7-bisphosphatase: glpX.
11) Sedoheptulose 7-phosphate + D-Glyceraldehyde 3-phosphate <=> D-Ribose 5-phosphate + D-Xylulose 5-phosphate (R01641, EC 2.2.1.1). Catalysed by transketolase: tkt.
12) D-Ribose 5-phosphate <=> D-Ribulose 5-phosphate (R01056, EC 5.3.1.6). Catalysed by ribose 5-phosphate isomerase B: rpiB (M9980_09120).
13) From the product of step 11: D-Xylulose 5-phosphate => D-Ribulose 5-phosphate. D-Ribulose 5-phosphate <=> D-Xylulose 5-phosphate (R01529, EC 5.1.3.1). Catalysed by ribulose-phosphate 3-epimerase: rpe (M9980_00360).
14) D-Ribulose 5-phosphate => D-Ribulose 1,5-bisphosphate. Reaction R01523. No gene is listed for this step.

Further reactions
Oxaloacetate => Phosphoenolpyruvate. ATP + Oxaloacetate <=> ADP + Phosphoenolpyruvate + CO2 (R00341, EC 4.1.1.49). Catalysed by phosphoenolpyruvate carboxykinase (ATP): M9980_04495.

Modules complete in this genome
CAM (Crassulacean acid metabolism), dark (M00168)
CAM (Crassulacean acid metabolism), light (M00169)
